Organism: Galdieria sulphuraria
Source: MapMan bin assignment (Mercator4 X4, Ensembl Plants 39)

Subfamily ABCB transporter (5):
- Gasu_18250 (ABC transporter, subfamily B, ATP-binding & transmembrane domain)
- Gasu_29880 (ABC transporter, subfamily B, ATP-binding & transmembrane domain)
- Gasu_39620 (ABC transporter, subfamily B, ATP-binding & transmembrane domain)
- Gasu_45420 (ABC transporter, subfamily B, ATP-binding & transmembrane domain)
- Gasu_50620 (ABC transporter, subfamily B, ATP-binding & transmembrane domain)

Subfamily ABCC transporter (2):
- Gasu_05950 (ABC transporter, multidrug-resistance, ATP-binding & transmembrane domain)
- Gasu_60500 (ABC transporter, multidrug-resistance, ATP-binding & transmembrane domain)

Subfamily ABCD transporter (4):
- Gasu_14010 (ABC transporter, ATP-binding & transmembrane domain)
- Gasu_06480 (ABC transporter, ATP-binding & transmembrane domain)
- Gasu_29430 (ABC transporter, ATP-binding & transmembrane domain)
- Gasu_41780 (ABC transporter, ATP-binding & transmembrane domain)

MapMan bin: Solute transport > primary active transport > ABC superfamily > ABC1 family
Identifier: 24.1.3.1
Parent bin: Solute transport > primary active transport > ABC superfamily
Child terms with annotated genes: Solute transport > primary active transport > ABC superfamily > ABC1 family > subfamily ABCB transporter (5); Solute transport > primary active transport > ABC superfamily > ABC1 family > subfamily ABCC transporter (2); Solute transport > primary active transport > ABC superfamily > ABC1 family > subfamily ABCD transporter (4)
